Organism: Methylocaldum marinum. Proteins placed by automatic annotation (unreviewed entries).

Sub-pathway: protein N(6)-(lipoyl)lysine from octanoyl-[acyl-carrier-protein]
Step 1 of 2: lipoyl(octanoyl) transferase (EC 2.3.1.181). Genes: lipB (sS8_3330, A0A250KUD0)
  octanoyl-[ACP] + L-lysyl-[protein] = N(6)-octanoyl-L-lysyl-[protein] + holo-[ACP] + H(+) [RHEA:17665]
Step 2 of 2: lipoyl synthase (EC 2.8.1.8). Genes: lipA (sS8_3331, A0A250KZQ7)
  [[Fe-S] cluster scaffold protein carrying a second [4Fe-4S](2+) cluster] + N(6)-octanoyl-L-lysyl-[protein] + 2 oxidized [2Fe-2S]-[ferredoxin] + 2 S-adenosyl-L-methionine + 4 H(+) = [[Fe-S] cluster scaffold protein] + N(6)-[(R)-dihydrolipoyl]-L-lysyl-[protein] + 4 Fe(3+) + 2 hydrogen sulfide + 2 5'-deoxyadenosine + 2 L-methionine + 2 reduced [2Fe-2S]-[ferredoxin] [RHEA:16585]

Pathway: protein lipoylation via endogenous pathway (protein modification) in Methylocaldum marinum.
